Cysteine Metabolism in Labilibacter marinus Y11
Subsystem of EMBL GEMs Labilibacter marinus Y11, a genome-scale metabolic model of Labilibacter marinus Y11. It holds 10 reactions and 20 genes.
The model file names no subsystems; reactions are grouped by the subsystem or pathway that their identifiers have in BiGG, VMH, KEGG or MetaCyc, so a group may be only a fragment of its pathway.

1. Alanyl aminopeptidase (cys-gly) (AMPTASECG), EC 3.4.13.18
   Cys-Gly + H2O -> L-Cysteine + Glycine  (cytosol)
   Genes: WP_066627935.1 or WP_066628252.1 or WP_075591248.1

2. Cysteine Desulfhydrase (CYSDS), EC 4.4.1.8
   L-Cysteine + H2O -> Hydrogen sulfide + Ammonium + Pyruvate  (cytosol)
   Genes: WP_066631191.1

3. Cysteine synthase (CYSS), EC 2.5.1.65
   O-Acetyl-L-serine + Hydrogen sulfide -> Acetate + L-Cysteine + H+  (cytosol)
   Genes: WP_066629416.1 or WP_066630184.1

4. Cysteine transaminase (CYSTA), EC 2.6.1.3
   2-Oxoglutarate + L-Cysteine <-> L-Glutamate + Mercaptopyruvate  (cytosol)
   Genes: WP_066629266.1

5. Sulfate adenyltransferase (SADT2), EC 2.7.7.4
   ATP + GTP + H2O + Sulfate -> Adenosine 5'-phosphosulfate + GDP + Phosphate + Diphosphate  (cytosol)
   Genes: WP_066628576.1 or (WP_066627170.1 and WP_066627325.1)

6. Adenylyl-sulfate kinase (ADSK), EC 2.7.1.25
   Adenosine 5'-phosphosulfate + ATP -> ADP + H+ + 3'-Phosphoadenylyl sulfate  (cytosol)
   Genes: WP_075589778.1 or WP_075590630.1 or (WP_066627170.1 and WP_066627325.1)

7. Phosphoadenylyl-sulfate reductase (thioredoxin) (PAPSR), EC 1.8.4.8
   3'-Phosphoadenylyl sulfate + Reduced thioredoxin -> 2 H+ + Adenosine 3',5'-bisphosphate + Sulfite + Oxidized thioredoxin  (cytosol)
   Genes: WP_075590364.1

8. 3',5'-bisphosphate nucleotidase (BPNT), EC 3.1.3.7
   H2O + Adenosine 3',5'-bisphosphate -> AMP + Phosphate  (cytosol)
   Genes: WP_066629324.1 or WP_066629468.1 or WP_075591501.1

9. Sulfite reductase  NADPH2 (SULR), EC 1.8.1.2
   5 H+ + 3 NADPH + Sulfite -> 3 H2O + Hydrogen sulfide + 3 NADP+  (cytosol)
   Genes: WP_066631358.1

10. Serine O-acetyltransferase (SERAT), EC 2.3.1.30
   Acetyl-CoA + L-Serine <-> O-Acetyl-L-serine + CoA  (cytosol)
   Genes: WP_066627093.1 or WP_066627588.1 or WP_066630577.1